L-arabinose degradation via L-ribulose in Enterococcus canis

Class: Carbohydrate degradation. Proteins placed by automatic annotation (unreviewed entries).

Sub-pathway: D-xylulose 5-phosphate from L-arabinose (bacterial route)
Step 1 of 3: L-arabinose isomerase (EC 5.3.1.4). Genes: araA (RU97_GL002220, A0A1L8REI2)
  beta-L-arabinopyranose = L-ribulose [RHEA:14821]
